Pathway: O-Antigen repeat unit biosynthesis - Streptomyces incarnatus
KEGG pathway sinn00542
Organism: Streptomyces incarnatus (Prokaryotes > Bacteria > Actinomycetota > Streptomyces)
The steps and any description are KEGG's general ones. This genome's genes are matched to them by orthology.
Class: Metabolism > Glycan biosynthesis and metabolism

O-antigen is a repetitive glycan polymer synthesized as the most variable part in the lipopolysaccharide (LPS) biosynthesis (map00541). Structural diversity of O-antigen repeat units results from genetic diversity as summarized here for completely sequenced Escherichia coli genomes, many of which are for pathogenic strains.

Genes
ABB07_12345: transferase [K02851; EC 2.7.8.33, 2.7.8.35]
ABB07_18050: glycosyl transferase [K02851; EC 2.7.8.33, 2.7.8.35]
